# Lipid metabolism > sphingolipid biosynthesis > sphingoid long-chain base kinase

Organism: Tripterygium wilfordii
Source: MapMan bin assignment (PLAZA 5.0)

Genes assigned to this bin (2):
- TWI74G0409
- TWI77G0180

Identifier: 5.4.8
Parent bin: Lipid metabolism > sphingolipid biosynthesis
